Protein modification > phosphorylation > TKL protein kinase superfamily > LRR-VIII protein kinase families > protein kinase (LRR-VIII-2)
Cenchrus purpureus, MapMan bin assignment (PLAZA 5.0)

Identifier: 18.4.1.8.2
Parent bin: Protein modification > phosphorylation > TKL protein kinase superfamily > LRR-VIII protein kinase families

Genes assigned to this bin (10):
GWHGAORA063097 GWHGAORA064962 GWHGAORA012745 GWHGAORA063100 GWHGAORA064961 GWHGAORA036102 GWHGAORA015988 GWHGAORA021417 GWHGAORA009071 GWHGAORA063098
